MapMan bin: Solute transport > carrier-mediated transport > IT superfamily > DASS family
Species: Anthoceros agrestis
Database: MapMan bin assignment (PLAZA 5.0)
Identifier: 24.2.7.1
Parent bin: Solute transport > carrier-mediated transport > IT superfamily
Child terms with annotated genes: Solute transport > carrier-mediated transport > IT superfamily > DASS family > di-/tricarboxylate transporter (TDT) (1); Solute transport > carrier-mediated transport > IT superfamily > DASS family > dicarboxylate:malate antiporter (DIT) (2)

Solute transport > carrier-mediated transport > IT superfamily > DASS family > di-/tricarboxylate transporter (TDT) (1):
AagrBONN_evm.TU.Sc2ySwM_117.1091

Solute transport > carrier-mediated transport > IT superfamily > DASS family > dicarboxylate:malate antiporter (DIT) (2):
- AagrBONN_evm.TU.Sc2ySwM_228.3098
- AagrBONN_evm.TU.Sc2ySwM_344.2858
